# Monobactam biosynthesis - Prunus persica (peach)
KEGG pathway pper00261
Organism: Prunus persica (peach) (Eukaryotes > Plants > Eudicots > Rose family)
Genes are placed on KEGG's reference pathway by orthology. The organism may not use every step.
Class: Metabolism > Biosynthesis of other secondary metabolites

[Reactions]
L-Aspartate => 4-Phospho-L-aspartate. ATP + L-Aspartate <=> ADP + 4-Phospho-L-aspartate (R00480, EC 2.7.2.4). Catalysed by aspartate kinase: 18782864, 18792572; bifunctional aspartokinase / homoserine dehydrogenase 1: 18767698, 18777206.
Sulfate => Adenylyl sulfate. ATP + Sulfate <=> Diphosphate + Adenylyl sulfate (R00529, EC 2.7.7.4). Catalysed by 3'-phosphoadenosine 5'-phosphosulfate synthase: 18791765, 18791800.
Pyruvate + L-Aspartate 4-semialdehyde => (2S,4S)-4-Hydroxy-2,3,4,5-tetrahydrodipicolinate. L-Aspartate 4-semialdehyde + Pyruvate <=> (2S,4S)-4-Hydroxy-2,3,4,5-tetrahydrodipicolinate + H2O (R10147, EC 4.3.3.7). Catalysed by 4-hydroxy-tetrahydrodipicolinate synthase: 18785469.
(2S,4S)-4-Hydroxy-2,3,4,5-tetrahydrodipicolinate => 2,3,4,5-Tetrahydrodipicolinate. 2,3,4,5-Tetrahydrodipicolinate + NAD+ + H2O <=> (2S,4S)-4-Hydroxy-2,3,4,5-tetrahydrodipicolinate + NADH + H+ (R04198, EC 1.17.1.8). Catalysed by 4-hydroxy-tetrahydrodipicolinate reductase: 18769021, 18773416.
(2S,4S)-4-Hydroxy-2,3,4,5-tetrahydrodipicolinate => 2,3,4,5-Tetrahydrodipicolinate. 2,3,4,5-Tetrahydrodipicolinate + NADP+ + H2O <=> (2S,4S)-4-Hydroxy-2,3,4,5-tetrahydrodipicolinate + NADPH + H+ (R04199, EC 1.17.1.8). Catalysed by 4-hydroxy-tetrahydrodipicolinate reductase: 18769021, 18773416.

[Other genes on the map]
18790198: uncharacterized protein LOC18790198 [K00133; EC 1.2.1.11]
